Protein modification > cysteine disulfide formation > endoplasmic reticulum > protein disulfide isomerase (PDI-M)
Oryza sativa Kitaake, MapMan bin assignment (PLAZA 5.0)

Identifier: 18.12.1.2
Parent bin: Protein modification > cysteine disulfide formation > endoplasmic reticulum

Genes assigned to this bin (1):
- OsKitaake09g121900
